A KEGG organism pathway
Organism: Hydrogenimonas thermophila (Prokaryotes > Bacteria > Campylobacterota > Hydrogenimonas)
Projected from a reference pathway through KEGG orthologs, so not all of it need apply to this organism.

Reactions:
* O-Phospho-4-hydroxy-L-threonine => 2-Amino-3-oxo-4-phosphonooxybutyrate. O-Phospho-4-hydroxy-L-threonine + NAD+ <=> 2-Amino-3-oxo-4-phosphonooxybutyrate + NADH + H+ (R05681, EC 1.1.1.262). Catalysed by 4-hydroxythreonine-4-phosphate dehydrogenase: pdxA (RZR91_08550).
* 2-Amino-3-oxo-4-phosphonooxybutyrate => 3-Amino-2-oxopropyl phosphate. 2-Amino-3-oxo-4-phosphonooxybutyrate <=> 3-Amino-2-oxopropyl phosphate + CO2 (R07406, EC 1.1.1.262). Catalysed by 4-hydroxythreonine-4-phosphate dehydrogenase: pdxA.
* 3-Amino-2-oxopropyl phosphate => Pyridoxine phosphate. 3-Amino-2-oxopropyl phosphate + 1-Deoxy-D-xylulose 5-phosphate <=> Pyridoxine phosphate + Orthophosphate + 2 H2O (R05838, EC 2.6.99.2). Catalysed by pyridoxine 5-phosphate synthase: RZR91_08545.
* O-Phospho-4-hydroxy-L-threonine => 4-Hydroxy-L-threonine. O-Phospho-4-hydroxy-L-threonine + H2O <=> 4-Hydroxy-L-threonine + Orthophosphate (R05086, EC 4.2.3.1). Catalysed by threonine synthase: thrC (RZR91_05810).

This pathway is Vitamin B6 metabolism - Hydrogenimonas thermophila.
KEGG pathway htm00750
Class: Metabolism > Metabolism of cofactors and vitamins
